L-valine biosynthesis in candidate division MSBL1 archaeon SCGC-AAA259O05

Class: Amino-acid biosynthesis. Proteins placed by automatic annotation (unreviewed entries).

Sub-pathway: L-valine from pyruvate
Step 1 of 4: acetolactate synthase (EC 2.2.1.6). Genes: AKJ41_01405 (A0A133V4V1), AKJ41_01410 (A0A133V4W0)
  2 pyruvate + H(+) = (2S)-2-acetolactate + CO2 [RHEA:25249]
Step 2 of 4: ketol-acid reductoisomerase (NADP(+)) (EC 1.1.1.86); ketol-acid reductoisomerase [NAD(P)(+)] (EC 1.1.1.383); ketol-acid reductoisomerase (NAD(+)) (EC 1.1.1.382). Genes: ilvC (AKJ41_01400, A0A133V4U8)
  (2R)-2,3-dihydroxy-3-methylbutanoate + NADP(+) = (2S)-2-acetolactate + NADPH + H(+) [RHEA:22068]
  (2R,3R)-2,3-dihydroxy-3-methylpentanoate + NADP(+) = (S)-2-ethyl-2-hydroxy-3-oxobutanoate + NADPH + H(+) [RHEA:13493]
  (2R)-2,3-dihydroxy-3-methylbutanoate + NAD(+) = (2S)-2-acetolactate + NADH + H(+) [RHEA:30627]
Step 3 of 4: dihydroxy-acid dehydratase (EC 4.2.1.9). Genes: ilvD (AKJ41_01395, A0A133V4X2)
  (2R,3R)-2,3-dihydroxy-3-methylpentanoate = (S)-3-methyl-2-oxopentanoate + H2O [RHEA:27694]
  (2R)-2,3-dihydroxy-3-methylbutanoate = 3-methyl-2-oxobutanoate + H2O [RHEA:24809]
